# Pentose phosphate pathway - Rousettus aegyptiacus (Egyptian rousette)
KEGG pathway ray00030
Organism: Rousettus aegyptiacus (Egyptian rousette) (Eukaryotes > Animals > Mammals > Chiroptera)
Projected from a reference pathway through KEGG orthologs, so not all of it need apply to this organism.
Class: Metabolism > Carbohydrate metabolism

The pentose phosphate pathway is a process of glucose turnover that produces NADPH as reducing equivalents and pentoses as essential parts of nucleotides. There are two different phases in the pathway. One is irreversible oxidative phase in which glucose-6P is converted to ribulose-5P by oxidative decarboxylation, and NADPH is generated. The other is reversible non-oxidative phase in which phosphorylated sugars are interconverted to generate xylulose-5P, ribulose-5P, and ribose-5P. Phosphoribosyl pyrophosphate (PRPP) formed from ribose-5P is an activated compound used in the biosynthesis of histidine and purine/pyrimidine nucleotides. This pathway map also shows the Entner-Doudoroff pathway where 6-P-gluconate is dehydrated and then cleaved into pyruvate and glyceraldehyde-3P.

Pentose phosphate pathway (Pentose phosphate cycle) (module M00004, complete in this genome):
1) beta-D-Glucose 6-phosphate => D-Glucono-1,5-lactone 6-phosphate. beta-D-Glucose 6-phosphate + NADP+ <=> D-Glucono-1,5-lactone 6-phosphate + NADPH + H+ (R02736, EC 1.1.1.363, 1.1.1.49). Catalysed by glucose-6-phosphate 1-dehydrogenase: G6PD (107499566); hexose-6-phosphate dehydrogenase: H6PD (107520164). Alternatively: beta-D-Glucose 6-phosphate + NAD+ <=> D-Glucono-1,5-lactone 6-phosphate + NADH + H+ (R10907, EC 1.1.1.363). Catalysed by glucose-6-phosphate 1-dehydrogenase: G6PD.
2) D-Glucono-1,5-lactone 6-phosphate => 6-Phospho-D-gluconate. D-Glucono-1,5-lactone 6-phosphate + H2O <=> 6-Phospho-D-gluconate (R02035, EC 3.1.1.31). Catalysed by 6-phosphogluconolactonase: PGLS (107517250); hexose-6-phosphate dehydrogenase: H6PD.
3) 6-Phospho-D-gluconate => D-Ribulose 5-phosphate. 6-Phospho-D-gluconate + NADP+ <=> D-Ribulose 5-phosphate + CO2 + NADPH + H+ (R01528, EC 1.1.1.44). Catalysed by 6-phosphogluconate dehydrogenase: PGD (107513099). Alternatively: 6-Phospho-D-gluconate + NAD+ <=> D-Ribulose 5-phosphate + CO2 + NADH + H+ (R10221, EC 1.1.1.343). Catalysed by 6-phosphogluconate dehydrogenase: PGD.
4) D-Ribulose 5-phosphate <=> D-Xylulose 5-phosphate (R01529, EC 5.1.3.1). Catalysed by ribulose-phosphate 3-epimerase: RPE (107517642).
5) From the product of step 3: D-Ribulose 5-phosphate <=> D-Ribose 5-phosphate. D-Ribose 5-phosphate <=> D-Ribulose 5-phosphate (R01056, EC 5.3.1.6). Catalysed by ribose 5-phosphate isomerase A: RPIA (107512330).
6) D-Ribose 5-phosphate + D-Xylulose 5-phosphate <=> Sedoheptulose 7-phosphate + D-Glyceraldehyde 3-phosphate. Sedoheptulose 7-phosphate + D-Glyceraldehyde 3-phosphate <=> D-Ribose 5-phosphate + D-Xylulose 5-phosphate (R01641, EC 2.2.1.1). Catalysed by transketolase: TKTL2 (107515611), TKT (107516560), TKTL1 (107517765).
7) Sedoheptulose 7-phosphate + D-Glyceraldehyde 3-phosphate <=> D-Erythrose 4-phosphate + D-Fructose 6-phosphate (R08575, EC 2.2.1.2). Catalysed by transaldolase: TALDO1 (107507222).
8) D-Erythrose 4-phosphate + D-Xylulose 5-phosphate <=> D-Fructose 6-phosphate + D-Glyceraldehyde 3-phosphate. D-Fructose 6-phosphate + D-Glyceraldehyde 3-phosphate <=> D-Erythrose 4-phosphate + D-Xylulose 5-phosphate (R01067, EC 2.2.1.1). Catalysed by transketolase: TKTL2, TKT, TKTL1.
9) D-Fructose 6-phosphate <=> alpha-D-Glucose 6-phosphate. alpha-D-Glucose 6-phosphate <=> D-Fructose 6-phosphate (R13199, EC 5.3.1.9). Catalysed by glucose-6-phosphate isomerase: GPI (107521416).
10) alpha-D-Glucose 6-phosphate <=> beta-D-Glucose 6-phosphate (R02739, EC 5.3.1.9). Catalysed by glucose-6-phosphate isomerase: GPI.

Further reactions:
- D-Fructose 6-phosphate => D-Fructose 1,6-bisphosphate. ATP + D-Fructose 6-phosphate <=> ADP + D-Fructose 1,6-bisphosphate (R00756, EC 2.7.1.11). Catalysed by 6-phosphofructokinase 1: PFKM (107499890), PFKL (107510162), PFKP (107519463).
- D-Fructose 1,6-bisphosphate <=> D-Glyceraldehyde 3-phosphate. D-Fructose 1,6-bisphosphate <=> Glycerone phosphate + D-Glyceraldehyde 3-phosphate (R01068, EC 4.1.2.13). Catalysed by fructose-bisphosphate aldolase, class I: ALDOB (107499582), ALDOC (107507787), ALDOA (107515839).
- D-Ribose 5-phosphate <=> 5-Phospho-alpha-D-ribose 1-diphosphate. ATP + D-Ribose 5-phosphate <=> AMP + 5-Phospho-alpha-D-ribose 1-diphosphate (R01049, EC 2.7.6.1). Catalysed by ribose-phosphate pyrophosphokinase: PRPS2 (107497596), PRPS1 (107501453), PRPS1L1 (107507971).
- D-Fructose 1,6-bisphosphate => D-Fructose 6-phosphate. D-Fructose 1,6-bisphosphate + H2O <=> D-Fructose 6-phosphate + Orthophosphate (R00762, EC 3.1.3.11). Catalysed by fructose-1,6-bisphosphatase I: FBP2 (107518087), FBP1 (107518089).
- alpha-D-Glucose 6-phosphate <=> beta-D-Fructose 6-phosphate (R02740, EC 5.3.1.9). Catalysed by glucose-6-phosphate isomerase: GPI.
- D-Gluconic acid => 6-Phospho-D-gluconate. ATP + D-Gluconic acid <=> ADP + 6-Phospho-D-gluconate (R01737, EC 2.7.1.12). Catalysed by gluconokinase: IDNK (107502758).
- D-Glycerate => 2-Phospho-D-glycerate. D-Glycerate + ATP <=> 2-Phospho-D-glycerate + ADP (R08572, EC 2.7.1.165). Catalysed by glycerate 2-kinase: GLYCTK (107498585).
- D-Glucono-1,5-lactone => D-Gluconic acid. D-Glucono-1,5-lactone + H2O <=> D-Gluconic acid (R01519, EC 3.1.1.17). Catalysed by gluconolactonase: RGN (107501550).
- D-Ribose <=> D-Ribose 5-phosphate. ATP + D-Ribose <=> ADP + D-Ribose 5-phosphate (R01051, EC 2.7.1.15). Catalysed by ribokinase: RBKS (107511171).
- alpha-D-Ribose 1-phosphate <=> D-Ribose 5-phosphate (R01057, EC 5.4.2.2, 5.4.2.7). Catalysed by phosphoglucomutase: PGM1 (107508518); phosphoglucomutase / phosphopentomutase: PGM2 (107508731).
- Sedoheptulose => Sedoheptulose 7-phosphate. ATP + Sedoheptulose <=> ADP + Sedoheptulose 7-phosphate (R01844, EC 2.7.1.14). Catalysed by sedoheptulokinase: SHPK (107507676).
- 2-Deoxy-D-ribose 1-phosphate <=> 2-Deoxy-D-ribose 5-phosphate (R02749, EC 5.4.2.7). Catalysed by phosphoglucomutase / phosphopentomutase: PGM2.
- 2-Deoxy-D-ribose 5-phosphate <=> D-Glyceraldehyde 3-phosphate. 2-Deoxy-D-ribose 5-phosphate <=> D-Glyceraldehyde 3-phosphate + Acetaldehyde (R01066, EC 4.1.2.4). Catalysed by deoxyribose-phosphate aldolase: DERA (107508625).
- Deoxyribose <=> 2-Deoxy-D-ribose 5-phosphate. 2-Deoxy-D-ribose 5-phosphate + ADP <=> Deoxyribose + ATP (R02750, EC 2.7.1.15). Catalysed by ribokinase: RBKS.

Modules complete in this genome:
- Pentose phosphate pathway (Pentose phosphate cycle) (M00004)
- PRPP biosynthesis, ribose-5P => PRPP (M00005)
- Pentose phosphate pathway, oxidative phase, glucose-6P => ribulose-5P (M00006)
- Pentose phosphate pathway, non-oxidative phase, fructose-6P => ribose-5P (M00007)
